External stimuli response > temperature > heat response > transcriptional regulator (HsfA1)
Aegilops tauschii, MapMan bin assignment (PLAZA 5.0)

Identifier: 26.4.2.1
Parent bin: External stimuli response > temperature > heat response

Genes assigned to this bin (1):
- AET5Gv21228000
